oxalate degradation VI

Organism: Cajanus Cajan
Source: PigeonpeaCyc enzyme list, placed on PMN pathways by enzyme name (computationally predicted pathway/genome database)

Reaction steps:
1. coenzyme A + oxalate + ATP => oxalyl-CoA + diphosphate + AMP (EC 6.2.1.8; OXALATE--COA-LIGASE-RXN)
   enzyme: oxalate--CoA ligase, encoded by CAJAN_07286.1, CAJAN_35621.1
2. H+ + oxalyl-CoA => CO2 + formyl-CoA (EC 4.1.1.8; OXALYL-COA-DECARBOXYLASE-RXN)
   enzyme: oxalyl-CoA decarboxylase, encoded by CAJAN_10527.1
3. H2O + formyl-CoA => H+ + formate + coenzyme A (EC 3.1.2.10; FORMYL-COA-HYDROLASE-RXN)
   no enzyme is linked to this step in the database
4. formate + NAD+ => CO2 + NADH (EC 1.17.1.9; 1.2.1.2-RXN)
   enzyme: formate dehydrogenase, encoded by CAJAN_36964.1, CAJAN_36965.1

Genes (5): CAJAN_07286.1, CAJAN_35621.1, CAJAN_10527.1, CAJAN_36964.1, CAJAN_36965.1

Identifier: PWY-7985
Pathway class: Oxalate Degradation
Evidence in the reference record: computational

Summary (from the reference record of this pathway):
Oxalate is the most oxidized two-carbon compound. It is made in high concentrations by some plants and fungi and can reach high micromolar concentrations in soil. Oxalate is toxic to mammals but is metabolized by many bacteria and plants by various pathways. In high concentrations, it causes death in humans and animals because of its corrosive effects, while smaller amounts can cause various pathological disorders, including hyperoxaluria, calcium oxalate stones, pyridoxine deficiency, and even renal failure. In oxalate-accumulating plants, calcium oxalate crystal accumulation occurs in specialized idioblast cells. The crystals are thought to deter herbivore feeding [PMID 16514014] and may also serve a role in regulating free calcium levels [PMID 15862089]. EC 6.2.1.8, oxalate—CoA ligase, the key enzyme in this pathway, was originally reported from extracts of seeds from peas [PMID 13705596, 16655888] and eventually also from lupin, pumpkin and wheat germ [PMID 4288975]. The AAE3 gene that encodes the enzyme in Arabidopsis thaliana was discovered many years later. Assays with several carboxylic and fatty acids yielded very low activity, indicating that the enzyme is highly specific for oxalate. Two mutant strains were shown to have three-fold higher levels of oxalate compared with the wild type and to have reduced and delayed germination, indicating that the enzyme is required in Arabidopsis for oxalate degradation [PMID 22447686]. Studies of the orthologous enzyme from yeast suggested that the enzyme catalyzes the first step in an oxalate degradation pathway. Since no other oxalate degrading enzymes such as EC 4.1.1.2, oxalate decarboxylase, or EC 1.2.3.4, oxalate oxidase, have been found in yeast, the AAE3-dependent pathway of oxalate degradation may be the sole pathway of degrading oxalate to CO2 in yeast [PMID 24291261].
